Organism: Mycobacterium nebraskense. Proteins placed by automatic annotation (unreviewed entries).

Member: 3-hydroxyacyl-CoA dehydrogenase (EC 1.1.1.35). Genes: AWC17_29875 (A0A0F5NDV5)
  a (3S)-3-hydroxyacyl-CoA + NAD(+) = a 3-oxoacyl-CoA + NADH + H(+) [RHEA:22432]
Other members. Genes: AWC17_13595 (A0A0F5NFN9)

Pathway: fatty acid beta-oxidation (lipid metabolism) in Mycobacterium nebraskense.
